Organism: Erigeron canadensis
Source: MapMan bin assignment (PLAZA 5.0)

Genes assigned to this bin (1):
- ECA234G1667

MapMan bin: Lipid metabolism > glycerolipid biosynthesis > phosphatidylethanolamine > mitochondrial phosphatidylserine decarboxylation pathway > phosphatidylserine-transfer-dependent route > UPS2-Mdm35 phospholipid transfer complex > component Mdm35
Identifier: 5.2.4.3.1.1.2
Parent bin: Lipid metabolism > glycerolipid biosynthesis > phosphatidylethanolamine > mitochondrial phosphatidylserine decarboxylation pathway > phosphatidylserine-transfer-dependent route > UPS2-Mdm35 phospholipid transfer complex
